Pathway: Folate transport and metabolism - Achromobacter veterisilvae
KEGG pathway avh04981
Organism: Achromobacter veterisilvae (Prokaryotes > Bacteria > Betaproteobacteria > Achromobacter)
The steps and any description are KEGG's general ones. This genome's genes are matched to them by orthology.
Only part of this genome's gene assignments is listed here.
Class: Organismal Systems > Digestive system

## Genes
- metH (WHX56_07410): 5-methyltetrahydrofolate--homocysteine methyltransferase [K00548; EC 2.1.1.13]
- glyA (WHX56_08225): glycine hydroxymethyltransferase [K00600; EC 2.1.2.1]
